Coenzyme A biosynthesis in Spirosoma endbachense

Class: Cofactor biosynthesis. Proteins placed by automatic annotation (unreviewed entries).

Sub-pathway: CoA from (R)-pantothenate
Step 1 of 5: pantothenate kinase (EC 2.7.1.33). Genes: coaX (GJR95_06465, A0A6P1VPP5), coaX (GJR95_09625, A0A6P1VRD3)
  (R)-pantothenate + ATP = (R)-4'-phosphopantothenate + ADP + H(+) [RHEA:16373]
Step 3 of 5: phosphopantothenoylcysteine decarboxylase (EC 4.1.1.36); phosphopantothenate--cysteine ligase (CTP) (EC 6.3.2.5). Genes: coaBC (GJR95_06415, A0A6P1W6Z7)
  N-[(R)-4-phosphopantothenoyl]-L-cysteine + H(+) = (R)-4'-phosphopantetheine + CO2 [RHEA:16793]
  (R)-4'-phosphopantothenate + L-cysteine + CTP = N-[(R)-4-phosphopantothenoyl]-L-cysteine + CMP + diphosphate + H(+) [RHEA:19397]
Step 4 of 5: pantetheine-phosphate adenylyltransferase (EC 2.7.7.3). Genes: coaD (GJR95_18175, A0A6P1VYH5)
  (R)-4'-phosphopantetheine + ATP + H(+) = 3'-dephospho-CoA + diphosphate [RHEA:19801]
Step 5 of 5: dephospho-CoA kinase (EC 2.7.1.24). Genes: coaE (GJR95_29310, A0A6P1W1U3)
  3'-dephospho-CoA + ATP = ADP + CoA + H(+) [RHEA:18245]
